UDP-alpha-D-glucuronate biosynthesis in Candidatus Desulfofervidus auxilii

Class: Nucleotide-sugar biosynthesis. Proteins placed by automatic annotation (unreviewed entries).

Sub-pathway: UDP-alpha-D-glucuronate from UDP-alpha-D-glucose
Step 1 of 1: UDP-glucose 6-dehydrogenase (EC 1.1.1.22). Genes: HS1_000701 (A0A7U4QJI8), HS1_000528 (A0A7U4TGA0)
  UDP-alpha-D-glucose + 2 NAD(+) + H2O = UDP-alpha-D-glucuronate + 2 NADH + 3 H(+) [RHEA:23596]
